Organism: Tarenaya hassleriana
Source: MapMan bin assignment (PLAZA 5.0)

Genes assigned to this bin (2):
- THA.LOC104801272
- THA.LOC104803682

MapMan bin: Protein homeostasis > ubiquitin-proteasome system > 26S proteasome > 19S regulatory particle > non-ATPase components > regulatory component RPN11
Identifier: 19.2.5.2.2.10
Parent bin: Protein homeostasis > ubiquitin-proteasome system > 26S proteasome > 19S regulatory particle > non-ATPase components
